Organism: Arabidopsis thaliana
Source: PlantRegMap

Targets with a motif in open or footprinted chromatin (1334):
2-Cys Prx B, 4CL1, A/N-InvB, AAE14, ABA1, ABCB7, ABCG32, ABCI11, ABCI17, ABF4, ABO5, ABP1, ACT8, ACX2, AFH1, AFP2, AGL26, AGP10, AGP17, AGP18, AGP20, AGT, AHG2, AIRP1, AKR2,
ALG12, AMK2, AMY3, AN, ANTR2, APG10, APPR6, APS4, APY2, AQI, ARF17, ARLA1D, ARP6, ASN3, AT-HF, AT1G01448, AT1G01725, AT1G01880, AT1G01910, AT1G01920, AT1G01930, AT1G01940, AT1G02040, AT1G02180, AT1G02190,
AT1G02816, AT1G02890, AT1G02960, AT1G03106, AT1G03290, AT1G04590, AT1G04945, AT1G05280, AT1G05562, AT1G05720, AT1G05840, AT1G06002, AT1G06200, AT1G06210, AT1G06900, AT1G07220, AT1G07820, AT1G07830, AT1G07990, AT1G08210, AT1G08710, AT1G08845, AT1G09110, AT1G09230, AT1G09421,
AT1G09870, AT1G10652, AT1G10720, AT1G11220, AT1G11230, AT1G11640, AT1G11710, AT1G11960, AT1G11970, AT1G12020, AT1G12180, AT1G12244, AT1G12470, AT1G12810, AT1G13030, AT1G13040, AT1G13820, AT1G13850, AT1G14060, AT1G14345, AT1G14640, AT1G14810, AT1G14990, AT1G15470, AT1G15840,
AT1G15930, AT1G16430, AT1G16445, AT1G16850, AT1G17090, AT1G17330, AT1G17340, AT1G17520, AT1G18540, AT1G18560, AT1G18680, AT1G19140, AT1G19290, AT1G19430, AT1G19450, AT1G19485, AT1G20060, AT1G20065, AT1G20270, AT1G20410, AT1G20420, AT1G20460, AT1G20480, AT1G20515, AT1G20580,
AT1G20691, AT1G20750, AT1G20760, AT1G20890, AT1G21350, AT1G21770, AT1G23280, AT1G23970, AT1G24040, AT1G24050, AT1G24080, AT1G24090, AT1G24350, AT1G26160, AT1G26470, AT1G26761, AT1G27000, AT1G27090, AT1G27200, AT1G27470, AT1G27480, AT1G27750, AT1G27752, AT1G28530, AT1G28540,
AT1G30890, AT1G31410, AT1G32220, AT1G32530, AT1G33415, AT1G34010, AT1G34300, AT1G34315, AT1G36730, AT1G36732, AT1G43245, AT1G44770, AT1G44780, AT1G44960, AT1G45160, AT1G47330, AT1G47380, AT1G47970, AT1G47980, AT1G48200, AT1G48210, AT1G48280, AT1G48315, AT1G48550, AT1G48560,
AT1G48580, AT1G48950, AT1G49170, AT1G49380, AT1G51370, AT1G51580, AT1G51645, AT1G51650, AT1G51980, AT1G52170, AT1G52220, AT1G52550, AT1G52930, AT1G53785, AT1G54240, AT1G54310, AT1G55265, AT1G55625, AT1G55820, AT1G55930, AT1G56130, AT1G56150, AT1G56180, AT1G56190, AT1G60080,
AT1G61350, AT1G61450, AT1G61540, AT1G61770, AT1G61880, AT1G62422, AT1G62970, AT1G64583, AT1G64700, AT1G65070, AT1G65950, AT1G67792, AT1G67890, AT1G68140, AT1G68440, AT1G68980, AT1G69070, AT1G69300, AT1G70590, AT1G71020, AT1G71210, AT1G71350, AT1G71490, AT1G71528, AT1G71850,
AT1G72130, AT1G72190, AT1G72500, AT1G73710, AT1G73885, AT1G73940, AT1G74320, AT1G74370, AT1G74630, AT1G75335, AT1G75640, AT1G75810, AT1G76590, AT1G77040, AT1G77370, AT1G77420, AT1G77480, AT1G78265, AT1G78750, AT1G78840, AT1G79060, AT1G79075, AT1G79290, AT1G80130, AT1G80280,
AT2G01060, AT2G01070, AT2G01480, AT2G01710, AT2G01820, AT2G02400, AT2G03240, AT2G03660, AT2G03667, AT2G04230, AT2G04235, AT2G04540, AT2G05220, AT2G06000, AT2G13550, AT2G14255, AT2G15320, AT2G15630, AT2G16460, AT2G17020, AT2G17030, AT2G17975, AT2G18400, AT2G18410, AT2G18740,
AT2G20330, AT2G20635, AT2G20820, AT2G20920, AT2G20970, AT2G21720, AT2G21780, AT2G22088, AT2G22360, AT2G23070, AT2G23093, AT2G23321, AT2G23348, AT2G23390, AT2G24395, AT2G24990, AT2G25800, AT2G26030, AT2G26110, AT2G26810, AT2G27330, AT2G27340, AT2G27480, AT2G27505, AT2G28920,
AT2G29679, AT2G29770, AT2G30020, AT2G30105, AT2G31018, AT2G31140, AT2G31600, AT2G31610, AT2G32170, AT2G32415, AT2G33051, AT2G33180, AT2G34970, AT2G35040, AT2G35050, AT2G35490, AT2G35736, AT2G35738, AT2G35795, AT2G35810, AT2G35859, AT2G36200, AT2G36240, AT2G36300, AT2G36430,
AT2G36854, AT2G36930, AT2G37035, AT2G37470, AT2G37478, AT2G37480, AT2G37580, AT2G38695, AT2G39000, AT2G39260, AT2G39270, AT2G40020, AT2G41178, AT2G41650, AT2G41760, AT2G42020, AT2G42230, AT2G42240, AT2G42450, AT2G42650, AT2G42720, AT2G42920, AT2G43030, AT2G43140, AT2G43340,
AT2G43370, AT2G43690, AT2G43800, AT2G44198, AT2G44200, AT2G44255, AT2G44660, AT2G44730, AT2G44820, AT2G45260, AT2G45290, AT2G45315, AT2G45530, AT2G45860, AT2G46150, AT2G46160, AT2G46230, AT2G46420, AT2G46900, AT2G46995, AT2G47380, AT2G47610, AT2G47660, AT2G47895, AT3G01060,
AT3G01130, AT3G01360, AT3G01705, AT3G01790, AT3G01800, AT3G01810, AT3G01980, AT3G02080, AT3G02270, AT3G02650, AT3G03100, AT3G03150, AT3G03160, AT3G04130, AT3G04160, AT3G04350, AT3G04590, AT3G04780, AT3G04850, AT3G05250, AT3G05570, AT3G06040, AT3G06450, AT3G06455, AT3G06520,
AT3G06570, AT3G06600, AT3G06780, AT3G07025, AT3G07030, AT3G07260, AT3G07760, AT3G08600, AT3G08910, AT3G09410, AT3G09550, AT3G09580, AT3G09720, AT3G09730, AT3G09975, AT3G11100, AT3G11250, AT3G11450, AT3G11460, AT3G11640, AT3G11800, AT3G12260, AT3G12502, AT3G12590, AT3G12835,
AT3G12965, AT3G12970, AT3G13223, AT3G13275, AT3G13277, AT3G13335, AT3G13440, AT3G13500, AT3G13700, AT3G13845, AT3G13980, AT3G14960, AT3G15160, AT3G15251, AT3G15260, AT3G15280, AT3G15290, AT3G15670, AT3G16350, AT3G16565, AT3G16990, AT3G17620, AT3G17626, AT3G18230, AT3G18295,
AT3G18350, AT3G18680, AT3G18950, AT3G18957, AT3G19002, AT3G19274, AT3G19630, AT3G21295, AT3G22100, AT3G22980, AT3G23090, AT3G23750, AT3G24480, AT3G24490, AT3G24506, AT3G24530, AT3G24570, AT3G24860, AT3G25430, AT3G25660, AT3G25805, AT3G25910, AT3G26630, AT3G26700, AT3G26920,
AT3G28720, AT3G28850, AT3G29305, AT3G29330, AT3G30380, AT3G42150, AT3G42630, AT3G44010, AT3G44190, AT3G44430, AT3G45630, AT3G45820, AT3G45830, AT3G46450, AT3G46750, AT3G47530, AT3G47630, AT3G47850, AT3G47940, AT3G48460, AT3G48490, AT3G49100, AT3G49410, AT3G49910, AT3G50010,
AT3G50140, AT3G50337, AT3G50650, AT3G50800, AT3G50880, AT3G51265, AT3G51270, AT3G51320, AT3G51325, AT3G51915, AT3G51980, AT3G52800, AT3G52860, AT3G52960, AT3G54000, AT3G54085, AT3G54250, AT3G54360, AT3G54930, AT3G55160, AT3G56010, AT3G56020, AT3G56120, AT3G56300, AT3G56890,
AT3G57440, AT3G57570, AT3G57590, AT3G57900, AT3G57910, AT3G58110, AT3G58140, AT3G58200, AT3G58450, AT3G58660, AT3G59068, AT3G60150, AT3G60370, AT3G60480, AT3G60490, AT3G60960, AT3G60980, AT3G61010, AT3G61100, AT3G61105, AT3G61260, AT3G61550, AT3G61825, AT3G62050, AT3G62120,
AT3G62360, AT3G62370, AT3G62422, AT3G62620, AT3G62710, AT3G62810, AT3G62950, AT3G63290, AT3G63400, AT3G63480, AT3G63510, AT4G00030, AT4G00585, AT4G00893, AT4G00895, AT4G01023, AT4G01210, AT4G01310, AT4G01400, AT4G01865, AT4G01880, AT4G01883, AT4G01897, AT4G02210, AT4G02220,
AT4G02720, AT4G02725, AT4G02820, AT4G03405, AT4G03635, AT4G05040, AT4G05160, AT4G05460, AT4G08455, AT4G08580, AT4G08960, AT4G10740, AT4G10750, AT4G10800, AT4G11300, AT4G12005, AT4G13050, AT4G13360, AT4G13710, AT4G13720, AT4G14145, AT4G14350, AT4G14390, AT4G14530, AT4G14805,
AT4G14820, AT4G14840, AT4G14905, AT4G15160, AT4G15520, AT4G15830, AT4G17010, AT4G17085, AT4G17240, AT4G17760, AT4G18460, AT4G18465, AT4G18740, AT4G19150, AT4G19220, AT4G19970, AT4G20030, AT4G20300, AT4G21300, AT4G21720, AT4G21926, AT4G22290, AT4G22760, AT4G23050, AT4G23330,
AT4G23820, AT4G23930, AT4G25030, AT4G25290, AT4G25300, AT4G25386, AT4G25680, AT4G25885, AT4G26095, AT4G26225, AT4G26230, AT4G26480, AT4G26542, AT4G26555, AT4G27050, AT4G27090, AT4G27100, AT4G27280, AT4G27660, AT4G27852, AT4G28020, AT4G28025, AT4G28180, AT4G29560, AT4G29700,
AT4G29870, AT4G29890, AT4G30680, AT4G30990, AT4G31360, AT4G31520, AT4G31530, AT4G32265, AT4G33355, AT4G33400, AT4G33905, AT4G34090, AT4G35985, AT4G36050, AT4G36660, AT4G37380, AT4G38520, AT4G38950, AT4G39270, AT4G39360, AT4G39560, AT4G39600, AT5G01010, AT5G01175, AT5G01710,
AT5G01712, AT5G01780, AT5G01910, AT5G01940, AT5G02220, AT5G02710, AT5G02815, AT5G02870, AT5G02950, AT5G03100, AT5G03350, AT5G03905, AT5G04047, AT5G04050, AT5G04440, AT5G04480, AT5G04885, AT5G05010, AT5G05250, AT5G05550, AT5G05965, AT5G06120, AT5G06165, AT5G06280, AT5G06330,
AT5G06350, AT5G06560, AT5G06810, AT5G06890, AT5G07135, AT5G07152, AT5G07890, AT5G07900, AT5G07960, AT5G08110, AT5G08500, AT5G08540, AT5G09445, AT5G09540, AT5G09655, AT5G10625, AT5G10700, AT5G10710, AT5G11480, AT5G11490, AT5G11710, AT5G11840, AT5G11930, AT5G12320, AT5G13720,
AT5G14080, AT5G14140, AT5G14730, AT5G14850, AT5G15220, AT5G15430, AT5G15870, AT5G15880, AT5G16220, AT5G16286, AT5G16420, AT5G16860, AT5G17370, AT5G17900, AT5G18040, AT5G18140, AT5G18200, AT5G18920, AT5G19025, AT5G19050, AT5G19300, AT5G19570, AT5G19900, AT5G19960, AT5G20220,
AT5G20885, AT5G22070, AT5G22340, AT5G23535, AT5G23700, AT5G25070, AT5G25080, AT5G25240, AT5G26110, AT5G27390, AT5G27730, AT5G27920, AT5G27970, AT5G28262, AT5G28500, AT5G30495, AT5G35100, AT5G37930, AT5G38212, AT5G38520, AT5G38890, AT5G38990, AT5G39020, AT5G39535, AT5G40400,
AT5G40500, AT5G40520, AT5G40530, AT5G40660, AT5G40670, AT5G41170, AT5G41350, AT5G41612, AT5G41770, AT5G41860, AT5G42110, AT5G42203, AT5G42770, AT5G42950, AT5G43245, AT5G43680, AT5G43720, AT5G44450, AT5G45020, AT5G45490, AT5G45740, AT5G46030, AT5G47150, AT5G47180, AT5G47660,
AT5G48530, AT5G48980, AT5G49040, AT5G50360, AT5G51010, AT5G51080, AT5G51110, AT5G51140, AT5G51510, AT5G51540, AT5G51740, AT5G51770, AT5G52010, AT5G52070, AT5G52380, AT5G52530, AT5G53070, AT5G53340, AT5G53850, AT5G54240, AT5G54860, AT5G54970, AT5G55220, AT5G55508, AT5G55580,
AT5G55855, AT5G56140, AT5G56745, AT5G57460, AT5G57565, AT5G57890, AT5G58330, AT5G58340, AT5G58450, AT5G58480, AT5G58490, AT5G59020, AT5G59140, AT5G59395, AT5G59500, AT5G59732, AT5G59740, AT5G60700, AT5G60760, AT5G60820, AT5G60963, AT5G61170, AT5G61350, AT5G61412, AT5G62060,
AT5G62360, AT5G62580, AT5G62840, AT5G62970, AT5G63000, AT5G63010, AT5G64550, AT5G64552, AT5G64730, AT5G65120, AT5G65260, AT5G65400, AT5G65445, AT5G65490, AT5G65495, AT5G65540, AT5G65575, AT5G65615, AT5G66120, AT5G66470, AT5G66520, AT5G66540, AT5G66860, AT5G67220, AT5G67411,
AT5G67510, ATAF1, ATARD2, ATDAD1, ATE2, ATHXK4, ATL43, ATL8, ATMAP65-6, AtPOT1b, ATRAD17, ATS1, ATSIK, ATSLY1, AtSPO22, ATSTE24, ATXR2, BAG6, BEH3, BGAL16, BGLU46, bHLH11, BIL4, BIO2, BIOF,
BPM4, BRX, BSM, BTF3, BUG22, BZIP17, BZIP53, BZIP61, CA1, CALS1, CAND1, CAT5, CBL3, CER7, CER9, CESA2, CFM2, CGL1, CH1, CHR18, CID8, CINV1, CINV2, CIPK26, CIPK4,
CK1, CKA3, CKS, CLE14, CLPR4, CLPX, CML37, CNGC18, CNX3, COI1, COP13, CPB, cpHsc70-2, CPK1, CPK5, CPR5, CR4, CRF1, CRK24, CRK36, CRR3, CRT1, CSLC5, CSLG1, CSP3,
CXE13, CXIP4, CYP71B28, CYP72A7, DAA1, DBP1, DBR1, DEAR2, DECOY, DHDPS1, DMS11, DOT2, DOT4, DPMS1, DPMS3, DRB4, DRM2, E1 ALPHA, E2F1, EBS5, EC1.5, EDA10, EDA3, EDA9, eEF-1Bb1,
EER5, EGY1, EIF3E, EIP9, ELF7, ELO3, EMB1241, emb1513, emb2411, EMB2421, emb2734, emb2737, EMB2758, EMB2762, EMB3143, EML1, EMP1, ENA, ENO1, ENOC, ENODL7, ESP1, EULS3, EXO84B, EYE,
FACE2, FAP1, FBA4, FBS4, FCLY, FEI1, FER3, Fes1C, FHIT, FHY1, FIP2, FLA20, FLD, FLK, FLN1, FLS1, FMN/FHY, FMO GS-OX5, FOLB1, FPS1, FRI, FRS5, FSD3, ftsh10, ftsh9,
FtsHi1, FUS5, FUS9, FZF, G6PD5, GAE1, GALT1, GAMMA CA3, GASA5, GATA1, GAUT15, GBF3, GC5, GCP1, GCP4, GEM, GH9B18, GIP1, GLB1, GLCAK, GlcNAc1pUT1, GLY2, GPCR, GSL05, GSL8,
GSTF10, GSTU13, GTE7, HAC4, HAM2, HDA08, HDA15, HDH, HEN2, HEN4, HHP4, HKL1, HMGB2, HPY2, HSF1, HSP101, HTB4, HTB9, HUB2, HVA22H, HVA22K, IAA19, IAA2, IDD5, IDH-V,
IMD2, IMS1, INO80, IRX9-L, ISI1, ISPF, J2, JASON, JAZ8, KRP2, LACS6, LARP1b, LBA1, LBD1, LCD1, LCL1, LCV1, LCV2, LFR, LHB1B1, LHCB4.2, LLG3, LON2, LPA1, LPA66,
LPPbeta, LSF1, LWD2, MAGO, MAML-4, MAP65-1, MCM8, MED22B, MEF19, MES9, MET18, MGDC, MHX, MIR165a, MIR848, MLH1, MLO4, MSR2, MTM1, MUR3, MYB120, MYB77, MYBR1, NAC014, NAGK,
NAK, NAP57, NBP35, NDL1, NET3A, NF-YB11, NF-YB2, NF-YC1, NF-YC11, NF-YC4, NFXL2, NIG, NIMIN-3, NOF1, NOXY2, NPR3, NPX1, NRAMP1, NRAMP6, NRPB2, NRPB3, NUC, NUDT2, NUDX19, OCT3,
OCT4, OEP6, OFP12, OPT4, ORC1A, ORP1A, OTC, OTLD1, OVA1, OXA1, PA200, PAB4, PABN1, PAH2, PAS2, PD1, PDC2, PDCB5, PDE320, PDIL5-1, PEP, PERK14, PEX1, PFK2, PFK6,
PGLP2, PGSIP2, PHT4;5, PIN3, PLDP2, PLS, PNC1, PNM1, POP1, POR C, PP2-A7, PPR336, PPT1, PRA1.A3, PRA1.E, PRA1.F4, PRMT3, PRR9, PSAD-2, PSAH2, PSRP2, PTP1, PUB39, PUB49, PUP16,
PUX5, PWP2, PyrD, RABA2c, RAD23C, RAD54, RALF23, RAN-1, RBL2, RBP47B, RCAR3, RCY1, RECQL2, RHC2A, RIBA3, RIN1, RLK4, RLP27, RLP31, RLP51, RNS2, ROS3, RPL24, RPL27AB, RPL4,
RPS10B, RPS28, RPS4, RPT5B, RRS1, RS27A, RS31a, RUS6, SAD2, SAG29, SAP5, SAR1, SBI1, SC35, SCL21, scpl50, SD3, SDG20, SEC15B, SEC8, SECE1, SEH1H, SETH3, SFC, SGT,
SHM6, SHS1, SINAT2, SIP2, SK20, SK21, SLG1, SLT1, SMO1-2, SMP1, SNM1, SNRK2.5, SNX2b, SOS5, SPPL1, SPX4, SRO1, SRPK4, STK, STN8, STOP1, STV1, SULA, SUS3, SWI3B,
TAF12, TAFII15, TBL1, TED7, TERT, TES, TEX1, TGA1, THO5, Tic20-I, TIC21, TIM, TIM23-1, TIM44-1, TOC132, TOC34, TOC75-III, TOP3A, TOPP3, TPR2, TRFL1, TRFL7, TRZ3, TTA2, TTG1,
TTN5, TUB7, TUB8, U6acat, UBC32, UBP17, UBP24, UCN, UCNL, UDG4, UGD1, UGLYAH, UKL3, UMAMIT38, UMAMIT40, UPL1, UREF, VAT1, VFB1, VIK, VPS15, VRN1, VSR5, VTI13, WHY3,
WIN1, WRKY25, WTF9, XPB1, XPB2, XXT4, XXT5, YLMG2, ZFP4

Regulon: LOB targets
Transcription factor gene: AT5G63090
